Organism: Parastrongyloides trichosuri. Proteins placed by automatic annotation (unreviewed entries).

Other members. Genes: A0A0N4ZD71

Pathway: riboflavin biosynthesis (cofactor biosynthesis) in Parastrongyloides trichosuri.
